AMP biosynthesis via de novo pathway in Campylobacter mucosalis CCUG 21559

Class: Purine metabolism. Proteins placed by automatic annotation (unreviewed entries).

Sub-pathway: AMP from IMP
Step 1 of 2: adenylosuccinate synthase (EC 6.3.4.4). Genes: purA (CMUC_0748, A0A6G5QFT3)
  IMP + L-aspartate + GTP = N(6)-(1,2-dicarboxyethyl)-AMP + GDP + phosphate + 2 H(+) [RHEA:15753]
Step 2 of 2: adenylosuccinate lyase (EC 4.3.2.2). Genes: purB (CMUC_0019, A0A6G5QDU7)
  (2S)-2-[5-amino-1-(5-phospho-beta-D-ribosyl)imidazole-4-carboxamido]succinate = 5-amino-1-(5-phospho-beta-D-ribosyl)imidazole-4-carboxamide + fumarate [RHEA:23920]
  N(6)-(1,2-dicarboxyethyl)-AMP = fumarate + AMP [RHEA:16853]
